# Autophagy - other - Drosophila navojoa
KEGG pathway dnv04136
Organism: Drosophila navojoa (Eukaryotes > Animals > Insects > Diptera)
Genes are placed on KEGG's reference pathway by orthology. The organism may not use every step.
Class: Cellular Processes > Transport and catabolism

[Interactions and regulation (reference wiring, genes placed by orthology)]
  raptor binds mTor.
  mTor binds Lst8.
  The complex of raptor + mTor + Lst8 inhibits the complex of Atg1 + Atg13 + Atg101 by phosphorylation.
  The complex of raptor + mTor + Lst8 activates Tap42.
  Tap42 activates mts.
  mts inhibits the complex of Atg1 + Atg13 + Atg101 by dephosphorylation.
  Atg1 activates Atg13.
  Atg13 binds Atg101.
  Pi3K59F activates 1-Phosphatidyl-D-myo-inositol by phosphorylation.
  Atg10 activates Atg12.
  Atg5 binds Atg12.
  Atg16 binds the complex of Atg12 + Atg5.
  The complex of Atg16 + Atg12 + Atg5 indirectly activates Atg8a/Atg8b.
  The complex of Atg16 + Atg12 + Atg5 activates Atg3.
  Atg3 activates Atg8a/Atg8b.
  Atg4b/Atg4a activates Atg8a/Atg8b.
  Atg4b/Atg4a inhibits the complex of Atg8a/Atg8b + Phosphatidylethanolamine.
  Atg7 activates Atg12 and Atg8a/Atg8b.

[Genes]
  raptor (115562295): regulatory-associated protein of mTOR [K07204]
  mTor (108649829): serine/threonine-protein kinase Tor [K07203; EC 2.7.11.1]
  Lst8 (115564052): protein LST8 homolog [K08266]
  Atg1 (108651864): serine/threonine-protein kinase unc-51 [K08269; EC 2.7.11.1]
  Atg13 (108659236): autophagy-related protein 13 homolog [K08331]
  Atg101 (108658084): autophagy-related protein 101 [K19730]
  Tap42 (108649329): immunoglobulin-binding protein 1 [K17606]
  mts (108657888): serine/threonine-protein phosphatase PP2A [K04382; EC 3.1.3.16]
  Atg9 (108653424): autophagy-related protein 9A [K17907]
  Atg18a (108652061): WD repeat domain phosphoinositide-interacting protein 2 isoform X1 [K17908]
  Atg18b (115562554): WD repeat domain phosphoinositide-interacting protein 2 [K17908]
  Atg6 (108659189): beclin-1-like protein [K08334]
  Pi3K59F (108654132): phosphatidylinositol 3-kinase catalytic subunit type 3 [K00914; EC 2.7.1.137]
  Vps15 (108656425): phosphoinositide 3-kinase regulatory subunit 4 [K08333; EC 2.7.11.1]
  Atg12 (108650649): autophagy protein 12-like [K08336]
  Atg5 (108657252): autophagy protein 5 isoform X1 [K08339]
  Atg16 (108654820): autophagy-related protein 16 isoform X1 [K17890]
  Atg7 (108653475): ubiquitin-like modifier-activating enzyme ATG7 [K08337]
  Atg10 (108653792): ubiquitin-like-conjugating enzyme ATG10 [K17888]
  Atg3 (108650560): ubiquitin-like-conjugating enzyme ATG3 [K08343]
  Atg8a (108656338): gamma-aminobutyric acid receptor-associated protein [K08341]
  Atg8b (115562820): gamma-aminobutyric acid receptor-associated protein [K08341]
  Atg4b (108659499): cysteine protease ATG4D isoform X1 [K08342; EC 3.4.22.-]
  Atg4a (115562685): cysteine protease ATG4B [K08342; EC 3.4.22.-]
